Gut microbiome atlas model msp_0111: Methane metabolism
Organism: Faecalimonas umbilicata (metagenomic species pangenome msp_0111)
7 reactions.
The model file names no subsystems; reactions are grouped by the subsystem or pathway that their identifiers have in BiGG, VMH, KEGG or MetaCyc, so a group may be only a fragment of its pathway.

- Coenzyme F420 + H2 -> Reduced coenzyme F420 in the cytosol. Hydrogen:(acceptor) oxidoreductase (EC 1.12.98.1), no gene assigned.
- H2O + CO + Oxidizedferredoxin <-> CO2 + 3 H+ + Reducedferredoxin in the cytosol. carbon-monoxide,water:ferredoxin oxidoreductase (EC 1.2.7.4), no gene assigned.
- H2O + Formylmethanofuran <-> Formate + Methanofuran in the cytosol. rxn07849 (EC 1.2.99.5), no gene assigned.
- NADP + Formate -> NADPH + CO2 in the cytosol. Formate:NADP+ oxidoreductase (EC 1.2.1.43), no gene assigned.
- ATP + D-fructose-6-phosphate -> ADP + D-fructose-1,6-bisphosphate in the cytosol. ATP:D-fructose-6-phosphate 1-phosphotransferase (EC 2.7.1.11), no gene assigned.
- H2O + D-fructose-1,6-bisphosphate -> Phosphate + H+ + D-fructose-6-phosphate in the cytosol. D-Fructose-1,6-bisphosphate 1-phosphohydrolase (EC 3.1.3.11), no gene assigned.
- D-fructose-1,6-bisphosphate <-> Glycerone-phosphate + Glyceraldehyde3-phosphate in the cytosol. D-Fructose-1,6-bisphosphate D-glyceraldehyde-3-phosphate-lyase (EC 4.1.2.13), no gene assigned.